Organism: Sinorhizobium fredii NGR234. Proteins placed by automatic annotation (unreviewed entries).

Sub-pathway: protoheme from protoporphyrin-IX
Step 1 of 1: protoporphyrin ferrochelatase (EC 4.98.1.1); coproporphyrin ferrochelatase (EC 4.99.1.9). Genes: hemH (NGR_c28500, C3MIN3)
  heme b + 2 H(+) = protoporphyrin IX + Fe(2+) [RHEA:22584]
  Fe-coproporphyrin III + 2 H(+) = coproporphyrin III + Fe(2+) [RHEA:49572]

Pathway: protoheme biosynthesis (porphyrin-containing compound metabolism) in Sinorhizobium fredii NGR234.
